# Protein translocation > mitochondrion

Organism: Cardamine hirsuta
Source: MapMan bin assignment (PLAZA 5.0)

Protein translocation > mitochondrion > outer mitochondrion membrane TOM translocation system (13):
CARHR003410, CARHR026980, CARHR039420, CARHR040410, CARHR046710, CARHR095530, CARHR148300, CARHR179430, CARHR203980, CARHR205140, CARHR213480, CARHR231140, CARHR272970

Protein translocation > mitochondrion > outer mitochondrion membrane SAM insertion system (3):
CARHR085650, CARHR109600, CARHR207750

Protein translocation > mitochondrion > inner mitochondrion membrane TIM translocation system (15):
CARHR084120, CARHR079050, CARHR020820, CARHR169660, CARHR130310, CARHR065670, CARHR045610, CARHR248050, CARHR137250, CARHR201530, CARHR275640, CARHR132180, CARHR130050, CARHR018130, CARHR210290

Protein translocation > mitochondrion > inner mitochondrion membrane TIM22 insertion system (6):
CARHR018890, CARHR050820, CARHR122870, CARHR155240, CARHR232420, CARHR257460

Protein translocation > mitochondrion > inner mitochondrion membrane presequence-dependent insertion system (2):
CARHR141770 CARHR275840

Identifier: 23.2
Parent bin: Protein translocation
Child terms with annotated genes: Protein translocation > mitochondrion > outer mitochondrion membrane TOM translocation system (13); Protein translocation > mitochondrion > outer mitochondrion membrane SAM insertion system (3); Protein translocation > mitochondrion > inner mitochondrion membrane TIM translocation system (15); Protein translocation > mitochondrion > inner mitochondrion membrane TIM22 insertion system (6); Protein translocation > mitochondrion > inner mitochondrion membrane presequence-dependent insertion system (2)
